Organism: Legionella drancourtii LLAP12. Proteins placed by automatic annotation (unreviewed entries).

Sub-pathway: UDP from UMP (UMPK route)
Step 1 of 1: UMP kinase (EC 2.7.4.22). Genes: pyrH (LDG_9034, G9EUN6)
  UMP + ATP = UDP + ADP [RHEA:24400]

Sub-pathway: CTP from UDP
Step 2 of 2: CTP synthase (glutamine hydrolyzing) (EC 6.3.4.2). Genes: pyrG (LDG_6354, G9EM90)
  UTP + L-glutamine + ATP + H2O = CTP + L-glutamate + ADP + phosphate + 2 H(+) [RHEA:26426]
  UTP + NH4(+) + ATP = CTP + ADP + phosphate + 2 H(+) [RHEA:16597]
  L-glutamine + H2O = L-glutamate + NH4(+) [RHEA:15889]

Pathway: CTP biosynthesis via de novo pathway (pyrimidine metabolism) in Legionella drancourtii LLAP12.
